Pyrimidine metabolism - Blautia massiliensis
KEGG pathway bmas00240
Organism: Blautia massiliensis (Prokaryotes > Bacteria > Clostridia > Blautia)
Derived from the reference map by orthology, which does not show that the pathway is active here.
Class: Metabolism > Nucleotide metabolism

De novo pyrimidine biosynthesis, glutamine (+ PRPP) => UMP (module M00051, complete in this genome):
(1) L-Glutamine => Carbamoyl phosphate. 2 ATP + L-Glutamine + HCO3- + H2O <=> 2 ADP + Orthophosphate + L-Glutamate + Carbamoyl phosphate (R00575, EC 6.3.5.5). Catalysed by carbamoyl-phosphate synthase large subunit: carB (LK422_03150); carbamoyl-phosphate synthase small subunit: LK422_03145.
(2) Carbamoyl phosphate => N-Carbamoyl-L-aspartate. Carbamoyl phosphate + L-Aspartate <=> Orthophosphate + N-Carbamoyl-L-aspartate (R01397, EC 2.1.3.2). Catalysed by aspartate carbamoyltransferase catalytic subunit: pyrB (LK422_05260); aspartate carbamoyltransferase regulatory subunit: LK422_05255.
(3) N-Carbamoyl-L-aspartate <=> (S)-Dihydroorotate. (S)-Dihydroorotate + H2O <=> N-Carbamoyl-L-aspartate (R01993, EC 3.5.2.3). Catalysed by dihydroorotase: LK422_05705.
(4) (S)-Dihydroorotate <=> Orotate. (S)-Dihydroorotate + NAD+ <=> Orotate + H+ + NADH (R01869, EC 1.3.1.14). Catalysed by dihydroorotate dehydrogenase electron transfer subunit: LK422_05715; dihydroorotate dehydrogenase (NAD+) catalytic subunit: LK422_05720.
(5) Orotate + 5-Phospho-alpha-D-ribose 1-diphosphate <=> Orotidine 5'-phosphate. Orotidine 5'-phosphate + Diphosphate <=> Orotate + 5-Phospho-alpha-D-ribose 1-diphosphate (R01870, EC 2.4.2.10). Catalysed by orotate phosphoribosyltransferase: pyrE (LK422_05725).
(6) Orotidine 5'-phosphate => UMP. Orotidine 5'-phosphate <=> UMP + CO2 (R00965, EC 4.1.1.23). Catalysed by orotidine-5'-phosphate decarboxylase: pyrF (LK422_05710).

Pyrimidine ribonucleotide biosynthesis, UMP => UDP/UTP,CDP/CTP (module M00052, partly present):
(1) UMP <=> UDP. ATP + UMP <=> ADP + UDP (R00158, EC 2.7.4.22). Catalysed by uridylate kinase: pyrH (LK422_05925).
(2) UDP <=> UTP. Reaction R00156. No gene is listed for this step.
(3) UTP => CTP. ATP + UTP + Ammonia <=> ADP + Orthophosphate + CTP (R00571, EC 6.3.4.2). Catalysed by CTP synthase: LK422_05135. Alternatively: ATP + UTP + L-Glutamine + H2O <=> ADP + Orthophosphate + CTP + L-Glutamate (R00573, EC 6.3.4.2). Catalysed by CTP synthase: LK422_05135.
(4) CTP <=> CDP. Reaction R00570. No gene is listed for this step.

Further reactions:
dUTP => dUMP. dUTP + H2O <=> dUMP + Diphosphate (R02100, EC 3.6.1.23). Catalysed by dUTP diphosphatase: LK422_05415.
dUMP => dTMP. dUMP + 5,10-Methylenetetrahydrofolate <=> Dihydrofolate + dTMP (R02101, EC 2.1.1.45). Catalysed by thymidylate synthase: thyA (LK422_11780).
Uracil => UMP. UMP + Diphosphate <=> Uracil + 5-Phospho-alpha-D-ribose 1-diphosphate (R00966, EC 2.4.2.9). Catalysed by uracil phosphoribosyltransferase: upp (LK422_15325).
UMP => Uridine. UMP + H2O <=> Uridine + Orthophosphate (R00963, EC 3.1.3.5). Catalysed by 5'-nucleotidase: LK422_12370.
Uridine => UMP. ATP + Uridine <=> ADP + UMP (R00964, EC 2.7.1.48). Catalysed by uridine kinase: LK422_05235, udk (LK422_14730).
Uridine => UMP. UTP + Uridine <=> UDP + UMP (R00967). Catalysed by uridine kinase: LK422_05235, udk.
Uridine => UMP. GTP + Uridine <=> GDP + UMP (R00968, EC 2.7.1.48). Catalysed by uridine kinase: LK422_05235, udk.
Uridine => UMP. ITP + Uridine <=> IDP + UMP (R00970). Catalysed by uridine kinase: LK422_05235, udk.
Uridine <=> Uracil. Uridine + Orthophosphate <=> Uracil + alpha-D-Ribose 1-phosphate (R01876, EC 2.4.2.3). Catalysed by uridine phosphorylase: udp (LK422_11855).
Uridine => UMP. dGTP + Uridine <=> dGDP + UMP (R01880). Catalysed by uridine kinase: LK422_05235, udk.
Uridine => UMP. dTTP + Uridine <=> dTDP + UMP (R02097). Catalysed by uridine kinase: LK422_05235, udk.
Uridine => UMP. dCTP + Uridine <=> dCDP + UMP (R02327). Catalysed by uridine kinase: LK422_05235, udk.
Uridine => UMP. dUTP + Uridine <=> dUDP + UMP (R02332). Catalysed by uridine kinase: LK422_05235, udk.
dUMP => Deoxyuridine. dUMP + H2O <=> Deoxyuridine + Orthophosphate (R02102, EC 3.1.3.5). Catalysed by 5'-nucleotidase: LK422_12370.
Deoxyuridine <=> Uracil. Deoxyuridine + Orthophosphate <=> Uracil + 2-Deoxy-D-ribose 1-phosphate (R02484, EC 2.4.2.3). Catalysed by uridine phosphorylase: udp.
dTMP => Thymidine. dTMP + H2O <=> Thymidine + Orthophosphate (R01569, EC 3.1.3.5). Catalysed by 5'-nucleotidase: LK422_12370.
dTTP => dTMP. dTTP + H2O <=> dTMP + Diphosphate (R11323, EC 3.6.1.-). Catalysed by nucleoside triphosphate pyrophosphatase: LK422_05650.
UTP => UMP. UTP + H2O <=> UMP + Diphosphate (R00662, EC 3.6.1.-). Catalysed by nucleoside triphosphate pyrophosphatase: LK422_05650.
UTP => dUTP. UTP + Formate <=> dUTP + CO2 + H2O (R11635, EC 1.1.98.6). Catalysed by ribonucleoside-triphosphate reductase (formate): nrdD (LK422_14460), LK422_14515.
CTP => CMP. CTP + H2O <=> CMP + Diphosphate (R00515, EC 3.6.1.-). Catalysed by nucleoside triphosphate pyrophosphatase: LK422_05650.
Cytidine => CMP. ATP + Cytidine <=> ADP + CMP (R00513, EC 2.7.1.48). Catalysed by uridine kinase: LK422_05235, udk.
CMP => Cytidine. CMP + H2O <=> Cytidine + Orthophosphate (R00511, EC 3.1.3.5). Catalysed by 5'-nucleotidase: LK422_12370.
Cytidine => CMP. UTP + Cytidine <=> UDP + CMP (R00516). Catalysed by uridine kinase: LK422_05235, udk.
CMP <=> CDP. ATP + CMP <=> ADP + CDP (R00512, EC 2.7.4.25). Catalysed by CMP/dCMP kinase: cmk (LK422_08835).
dCMP => dUMP. dCMP + H2O <=> dUMP + Ammonia (R01663, EC 3.5.4.12). Catalysed by dCMP deaminase: LK422_04615.
dCMP => Deoxycytidine. dCMP + H2O <=> Deoxycytidine + Orthophosphate (R01664, EC 3.1.3.5). Catalysed by 5'-nucleotidase: LK422_12370.
dCMP <=> dCDP. ATP + dCMP <=> ADP + dCDP (R01665, EC 2.7.4.25). Catalysed by CMP/dCMP kinase: cmk.
Deoxycytidine => Deoxyuridine. Deoxycytidine + H2O <=> Deoxyuridine + Ammonia (R02485, EC 3.5.4.5). Catalysed by cytidine deaminase: LK422_11850.
Cytidine => CMP. GTP + Cytidine <=> GDP + CMP (R00517, EC 2.7.1.48). Catalysed by uridine kinase: LK422_05235, udk.
Cytidine => CMP. dATP + Cytidine <=> dADP + CMP (R01548). Catalysed by uridine kinase: LK422_05235, udk.
Cytidine => Uridine. Cytidine + H2O <=> Uridine + Ammonia (R01878, EC 3.5.4.5). Catalysed by cytidine deaminase: LK422_11850.
Cytidine => CMP. dGTP + Cytidine <=> dGDP + CMP (R02091). Catalysed by uridine kinase: LK422_05235, udk.
Cytidine => CMP. dCTP + Cytidine <=> dCDP + CMP (R02371). Catalysed by uridine kinase: LK422_05235, udk.
Cytidine => CMP. dUTP + Cytidine <=> dUDP + CMP (R02372). Catalysed by uridine kinase: LK422_05235, udk.
CTP => dCTP. CTP + Formate <=> dCTP + CO2 + H2O (R11636, EC 1.1.98.6). Catalysed by ribonucleoside-triphosphate reductase (formate): nrdD, LK422_14515.

Modules complete in this genome:
De novo pyrimidine biosynthesis, glutamine (+ PRPP) => UMP (M00051)
